Organism: Secale cereale
Source: MapMan bin assignment (PLAZA 5.0)

Genes assigned to this bin (2):
- GWHGASIY041427
- GWHGASIY041436

MapMan bin: Protein homeostasis > ubiquitin-proteasome system > membrane-associated protein degradation > ER-associated protein degradation (ERAD) > substrate processing > E4 multiubiquitination enzyme (UFD2)
Identifier: 19.2.4.2.3.1
Parent bin: Protein homeostasis > ubiquitin-proteasome system > membrane-associated protein degradation > ER-associated protein degradation (ERAD) > substrate processing
